# RNA processing > pre-mRNA splicing > U6-associated LSm accessory ribonucleoprotein complex > component LSm7

Organism: Eragrostis curvula
Source: MapMan bin assignment (PLAZA 5.0)

Genes assigned to this bin (3):
- EJB05_36332
- EJB05_36354
- EJB05_39798

Identifier: 16.2.3.7
Parent bin: RNA processing > pre-mRNA splicing > U6-associated LSm accessory ribonucleoprotein complex
